Pathway: Ribosome biogenesis in eukaryotes - Candidatus Kinetoplastidibacterium kentomonadis
KEGG pathway kso03008
Organism: Candidatus Kinetoplastidibacterium kentomonadis (Prokaryotes > Bacteria > Betaproteobacteria > Kinetoplastidibacterium)
Derived from the reference map by orthology, which does not show that the pathway is active here.
Class: Genetic Information Processing > Translation

Ribosomes are the cellular factories responsible for making proteins. In eukaryotes, ribosome biogenesis involves the production and correct assembly of four rRNAs and about 80 ribosomal proteins. It requires hundreds of factors not present in the mature particle. In the absence of these proteins, ribosome biogenesis is stalled and cell growth is terminated even under optimal growth conditions. The primary pre-rRNA transcript is assembled into the 90S pre-ribosome, which contains both 40S and 60S assembly factors. Within this complex, the pre-rRNA is cleaved. pre-60S ribosomes are subjected to several sequential processing steps in the nucleoplasm involving numerous assembly intermediates before it is exported to the cytoplasm and matured into the 60S ribosomal subunit. The pre-40S ribosome is matured to the small ribosomal subunit in the cytoplasm by cleavage.

Genes:
rnc (CKSOR_00439): Ribonuclease 3 [K03685; EC 3.1.26.3]
orn (CKSOR_00403): oligoribonuclease [K13288; EC 3.1.-.-]
